L-methionine biosynthesis via salvage pathway in Bradyrhizobium uaiense

Class: Amino-acid biosynthesis. Proteins placed by automatic annotation (unreviewed entries).

Sub-pathway: S-methyl-5-thio-alpha-D-ribose 1-phosphate from S-methyl-5'-thioadenosine (phosphorylase route)
Step 1 of 1: S-methyl-5'-thioadenosine phosphorylase (EC 2.4.2.28). Genes: mtnP (FNJ47_43815, A0A6P1BVA3)
  S-methyl-5'-thioadenosine + phosphate = 5-(methylsulfanyl)-alpha-D-ribose 1-phosphate + adenine [RHEA:11852]

Sub-pathway: L-methionine from S-methyl-5-thio-alpha-D-ribose 1-phosphate
Step 1 of 6: S-methyl-5-thioribose-1-phosphate isomerase (EC 5.3.1.23). Genes: mtnA (FNJ47_43810, A0A6P1BVJ3)
  5-(methylsulfanyl)-alpha-D-ribose 1-phosphate = 5-(methylsulfanyl)-D-ribulose 1-phosphate [RHEA:19989]
